EMBL GEMs Geoalkalibacter subterraneus Red1: genome-scale metabolic model of Geoalkalibacter subterraneus Red1
Built automatically with CarveMe from the RefSeq genome (Machado et al. 2018, PMID 30192979).

The model has 1393 reactions, 1056 metabolites and 705 genes. Metabolites by compartment: cytosol 757, periplasm 167, extracellular space 132.
The model file names no subsystems; reactions are grouped by the subsystem or pathway that their identifiers have in BiGG, VMH, KEGG or MetaCyc, so a group may be only a fragment of its pathway.

Subsystems (reactions, genes):
- Exchange and demand reactions: 135, 0
- Glycerophospholipid metabolism: 120, 16
- Cell Envelope Biosynthesis: 116, 36
- Cofactor and Prosthetic Group Biosynthesis: 109, 97
- Transport, Inner Membrane: 96, 36
- Nucleotide Salvage Pathway: 76, 45
- Alternate Carbon Metabolism: 64, 60
- Transport, Outer Membrane Porin: 58, 3
- Lipopolysaccharide Biosynthesis / Recycling: 51, 30
- Membrane Lipid Metabolism: 49, 17
- Transport: 41, 37
- Inorganic Ion Transport and Metabolism: 32, 13
- Transport, extracellular: 27, 17
- Arginine and proline metabolism: 25, 27
- Transport, Outer Membrane: 24, 3
- Murein Recycling: 24, 16
- Purine and Pyrimidine Biosynthesis: 22, 23
- Tyrosine, Tryptophan, and Phenylalanine Metabolism: 21, 33
- Glycolysis / Gluconeogenesis: 19, 31
- Methionine Metabolism: 16, 10
- Valine, leucine, and isoleucine metabolism: 15, 14
- Energy Metabolism: 14, 22
- Vitamins and Cofactor Biosynthesis: 13, 13
- Amino Acid Metabolism: 11, 11
- Reactions with no subsystem: 11, 8
- Threonine and Lysine Metabolism: 11, 11
- Oxidative Phosphorylation: 11, 25
- Murein Biosynthesis: 10, 4
- Cysteine Metabolism: 10, 16
- Histidine metabolism: 10, 11
- Citric Acid Cycle: 9, 12
- Folate Metabolism: 8, 11
- Pyruvate metabolism: 7, 10
- Aromatic Compounds Degradation, B Ketoadipate pathway: 6, 2
- Nitrogen metabolism: 6, 8
- Metal Respiration: 6, 4
- Central Metabolism: 6, 11
- Pentose phosphate pathway: 6, 6
- Glycine and Serine Metabolism: 6, 8
- 4 hydroxyphenylacetate catabolism: 5, 1
- Glutamate metabolism: 5, 8
- Amino acids and related molecules: 5, 4
- Anaplerotic Reactions: 5, 6
- Aromatic Compound degradation: 4, 3
- Nucleotide Metabolism: 4, 4
- Alanine and Aspartate Metabolism: 4, 7
- Sulfur metabolism: 4, 4
- Glycine, serine and threonine metabolism: 4, 6
- Methylglyoxal Metabolism: 3, 2
- Thiamine metabolism: 2, 0
- Glycerolipid metabolism: 2, 1
- Tryptophan metabolism: 2, 4
- Membrane bioenergetics: 2, 1
- Pyrimidine metabolism: 2, 2
- Glyoxylate Metabolism: 2, 2
- Glyoxylate and dicarboxylate metabolism: 2, 1
- NAD Metabolism: 2, 2
- Biomass and maintenance functions: 2, 2
- TCA cycle: 2, 3
- Gluconeogenesis: 2, 0
- Benzoate degradation: 1, 0
- Aminosugars metabolism: 1, 0
- Nucleotides: 1, 1
- Coenzymes and prosthetic groups: 1, 0
- IMP Biosynthesis: 1, 1
- Alternate Carbon and Nitrogen source, Amines and Polyamines Metabolism: 1, 1
- Other Amino Acid Metabolism: 1, 1
- Pyrimidine catabolism: 1, 1
- Fatty acid activation: 1, 0
- One carbon pool by folate: 1, 1
- Calvin cycle/Pentose phosphate pathway: 1, 1
- Butanoate metabolism: 1, 1
- Tyrosine metabolism: 1, 1
- Citrate cycle (TCA cycle): 1, 0
- Channel-type facilitator: 1, 2
- Anaplerotic Pathway: 1, 3
- Fructose and mannose metabolism: 1, 2
- Starch and sucrose metabolism: 1, 1
- Other: 1, 0
- Folate biosynthesis: 1, 0
- Carbohydrates and related molecules: 1, 0
- Propanoate metabolism: 1, 4
- Oxidoreduction of electron transfer metabolites: 1, 0
- Lipopolysaccharide biosynthesis: 1, 1
- Cofactor and Prosthetic Group Metabolism: 1, 2
- Glycine, serine, alanine, and threonine metabolism: 1, 1
- Aminosugar metabolism: 1, 2

Biomass reaction Biomass reaction: 0.000215957 10-Formyltetrahydrofolate + 0.497466 L-Alanine + 0.000215957 S-Adenosyl-L-methionine + 0.286451 L-Arginine + 0.233442 L-Asparagine + 0.233442 L-Aspartate + 52.4155 ATP + 0.00504062 Calcium + 0.00504062 Chloride + 0.000557809 Coenzyme A + 9.68419e-05 Co2+ + 0.129292 CTP + 0.000686609 Cu2+ + 0.0886878 L-Cysteine + 0.0253397 DATP + 0.0261638 DCTP + 0.0261638 DGTP + 0.0253397 DTTP + 0.000215957 Flavin adenine dinucleotide oxidized + 0.00650293 Fe2+ + 0.00756142 Fe3+ + 0.254849 L-Glutamine + 0.254849 L-Glutamate + 0.59329 Glycine + 0.208303 GTP + 47.0666 H2O + 0.0917461 L-Histidine + 0.281354 L-Isoleucine + 0.189029 Potassium + 0.436303 L-Leucine + 0.332324 L-Lysine + 0.148832 L-Methionine + 0.00840103 Magnesium + 0.000215957 5,10-Methylenetetrahydrofolate + 0.000669178 Mn2+ + 9.68419e-05 Menaquinol 8 + 0.00177318 Nicotinamide adenine dinucleotide + 0.000432883 Nicotinamide adenine dinucleotide phosphate + 0.179414 L-Phenylalanine + 0.214074 L-Proline + 0.000215957 Pyridoxal 5'-phosphate + 0.000215957 Riboflavin + 0.208977 L-Serine + 0.004201 Sulfate + 0.000215957 5,6,7,8-Tetrahydrofolate + 0.000215957 Thiamine diphosphate + 0.245675 L-Threonine + 0.0550478 L-Tryptophan + 0.133541 L-Tyrosine + 0.0968419 Undecaprenyl-diphospho-N-acetylmuramoyl-(N-acetylglucosamine)-L-ala-D-glu-meso-2,6-diaminopimeloyl-D-ala-D-ala + 0.139553 UTP + 0.409798 L-Valine + 0.000330231 Zinc => 52.2462 ADP + 52.2462 H+ + 52.242 Phosphate + 0.749462 Diphosphate